Organism: Komagataeibacter xylinus. Proteins placed by automatic annotation (unreviewed entries).

Sub-pathway: (S)-allantoin from urate
Step 3 of 3: 2-oxo-4-hydroxy-4-carboxy-5-ureidoimidazoline decarboxylase (EC 4.1.1.97). Genes: uraD (CFR75_05220, A0A318PND2)
  5-hydroxy-2-oxo-4-ureido-2,5-dihydro-1H-imidazole-5-carboxylate + H(+) = (S)-allantoin + CO2 [RHEA:26301]

Pathway: urate degradation (purine metabolism) in Komagataeibacter xylinus.
